Organism: Aquella oligotrophica DSM 100970, genome GCF_002892535.1 (Betaproteobacteria); 5 of 7 orthologous groups of one pathway present.

- NrdD, Anaerobic ribonucleoside-triphosphate reductase (COG1328; EC 1.1.98.6): CUN60_RS03520 (WP_102950703.1, 952 aa)
- Dcd, dCTP deaminase (COG0717; EC 3.5.4.13): CUN60_RS03845 (WP_102950755.1, 188 aa)
- Dut, dUTP pyrophosphatase (dUTPase) (COG0756; EC 3.6.1.23): CUN60_RS08965 (WP_102951714.1, 150 aa)
- ThyA, Thymidylate synthase (COG0207; EC 2.1.1.45): CUN60_RS07860 (WP_102951508.1, 264 aa)
- Tmk, Thymidylate kinase (COG0125; EC 2.7.4.9): CUN60_RS08565 (WP_102951639.1, 208 aa)
Not found in this genome: Dut2 (COG4508), ThyX (COG1351)

Pathway or system: Thymidylate biosynthesis.
